One subsystem of EMBL GEMs Sphingopyxis fribergensis Kp5 2, a genome-scale metabolic model of Sphingopyxis fribergensis Kp5 2: 24 reactions and 3 genes.
The model file names no subsystems; reactions are grouped by the subsystem or pathway that their identifiers have in BiGG, VMH, KEGG or MetaCyc, so a group may be only a fragment of its pathway.

reaction | equation | compartment | EC | gene rule | PMID
3 Hydroxyacyl ACPCoA Transacylase | (R)-3-Hydroxydecanoyl-[acyl-carrier protein] + CoA ⇌ Acyl carrier protein + (R)-Hydroxydecanoyl-CoA | cytosol | - | - | -
3 Hydroxyacyl ACPCoA Transacylase | (R)-3-Hydroxydodecanoyl-[acyl-carrier protein] + CoA ⇌ Acyl carrier protein + (R)-3-Hydroxydodecanoyl-CoA | cytosol | - | - | -
3 Hydroxyacyl ACPCoA Transacylase | (R)-3-Hydroxytetradecanoyl-[acyl-carrier protein] + CoA ⇌ Acyl carrier protein + (R)-3-hydroxytetradecanoyl-coa | cytosol | - | - | -
3 Hydroxyacyl ACPCoA Transacylase | (R)-3-Hydroxyhexanoyl-[acyl-carrier protein] + CoA ⇌ Acyl carrier protein + (R)-Hydroxyhexanoyl-CoA | cytosol | - | - | -
3 Hydroxyacyl ACPCoA Transacylase | (R)-3-Hydroxyoctanoyl-[acyl-carrier protein] + CoA ⇌ Acyl carrier protein + (R)-Hydroxyoctanoyl-CoA | cytosol | - | - | -
PHAPC80 | (R)-Hydroxyoctanoyl-CoA + Medium-chain length Polyhydroxyalkanoate growing. → CoA + C8:0-Medium-chain length Polyhydroxyalkanoate. | cytosol | - | WP_052207811.1 | -
DPHAPC80 | CoA + C8:0-Medium-chain length Polyhydroxyalkanoate. → (R)-Hydroxyoctanoyl-CoA + Medium-chain length Polyhydroxyalkanoate growing. | cytosol | - | WP_039576046.1 | -
3R  3 Hydroxyacyl CoANADP oxidoreductase | 3-Oxooctanoyl-CoA + H+ + NADPH ⇌ NADP+ + (R)-Hydroxyoctanoyl-CoA | cytosol | 1.1.1.36 | WP_039575931.1 | -
PHAPC100 | (R)-Hydroxydecanoyl-CoA + Medium-chain length Polyhydroxyalkanoate growing. → CoA + C10:0-Medium-chain length Polyhydroxyalkanoate. | cytosol | - | WP_052207811.1 | -
DPHAPC100 | CoA + C10:0-Medium-chain length Polyhydroxyalkanoate. → (R)-Hydroxydecanoyl-CoA + Medium-chain length Polyhydroxyalkanoate growing. | cytosol | - | WP_039576046.1 | -
3R  3 Hydroxyacyl CoANADP oxidoreductase | 3-Oxodecanoyl-CoA + H+ + NADPH ⇌ NADP+ + (R)-Hydroxydecanoyl-CoA | cytosol | 1.1.1.36 | WP_039575931.1 | -
PHAPC120 | (R)-3-Hydroxydodecanoyl-CoA + Medium-chain length Polyhydroxyalkanoate growing. → CoA + C12:0-Medium-chain length Polyhydroxyalkanoate. | cytosol | - | WP_052207811.1 | -
DPHAPC120 | CoA + C12:0-Medium-chain length Polyhydroxyalkanoate. → (R)-3-Hydroxydodecanoyl-CoA + Medium-chain length Polyhydroxyalkanoate growing. | cytosol | - | WP_039576046.1 | -
R  Hydroxyacyl CoANADP oxidoreductase | 3-Oxododecanoyl-CoA + H+ + NADPH ⇌ NADP+ + (R)-3-Hydroxydodecanoyl-CoA | cytosol | - | WP_039575931.1 | -
PHAPC121 | (R)-Hydroxydodecanoyl-5-en-CoA + Medium-chain length Polyhydroxyalkanoate growing. → CoA + C12:1-Medium-chain length Polyhydroxyalkanoate. | cytosol | - | WP_052207811.1 | -
DPHAPC121 | CoA + C12:1-Medium-chain length Polyhydroxyalkanoate. → (R)-Hydroxydodecanoyl-5-en-CoA + Medium-chain length Polyhydroxyalkanoate growing. | cytosol | - | WP_039576046.1 | -
PHAPC140 | (R)-3-hydroxytetradecanoyl-coa + Medium-chain length Polyhydroxyalkanoate growing. → CoA + C14:0-Medium-chain length Polyhydroxyalkanoate. | cytosol | - | WP_052207811.1 | -
DPHAPC140 | CoA + C14:0-Medium-chain length Polyhydroxyalkanoate. → (R)-3-hydroxytetradecanoyl-coa + Medium-chain length Polyhydroxyalkanoate growing. | cytosol | - | WP_039576046.1 | -
3R  3 Hydroxyacyl CoANADP oxidoreductase | 3-Oxotetradecanoyl-CoA + H+ + NADPH ⇌ NADP+ + (R)-3-hydroxytetradecanoyl-coa | cytosol | 1.1.1.36 | WP_039575931.1 | -
PHAPC141 | (R)-3-hydroxy-cis-myristol-7-eoyl-CoA + Medium-chain length Polyhydroxyalkanoate growing. → CoA + C14:1-Medium-chain length Polyhydroxyalkanoate. | cytosol | - | WP_052207811.1 | -
DPHAPC141 | CoA + C14:1-Medium-chain length Polyhydroxyalkanoate. → (R)-3-hydroxy-cis-myristol-7-eoyl-CoA + Medium-chain length Polyhydroxyalkanoate growing. | cytosol | - | WP_039576046.1 | -
PHAPC60 | (R)-Hydroxyhexanoyl-CoA + Medium-chain length Polyhydroxyalkanoate growing. → CoA + C6:0-Medium-chain length Polyhydroxyalkanoate | cytosol | - | WP_052207811.1 | -
DPHAPC60 | CoA + C6:0-Medium-chain length Polyhydroxyalkanoate → (R)-Hydroxyhexanoyl-CoA + Medium-chain length Polyhydroxyalkanoate growing. | cytosol | - | WP_039576046.1 | -
3R  3 Hydroxyacyl CoANADP oxidoreductase | 3-Oxohexanoyl-CoA + H+ + NADPH ⇌ NADP+ + (R)-Hydroxyhexanoyl-CoA | cytosol | 1.1.1.36 | WP_039575931.1 | -

Genes: WP_039576046.1, WP_052207811.1, WP_039575931.1

Subsystem: PHAs Metabolism